Organism: Bacillus nakamurai. Proteins placed by automatic annotation (unreviewed entries).

Sub-pathway: phenylpyruvate from prephenate
Step 1 of 1: prephenate dehydratase (EC 4.2.1.51). Genes: pheA (AXI58_03150, A0A150F454)
  prephenate + H(+) = 3-phenylpyruvate + CO2 + H2O [RHEA:21648]

Pathway: L-phenylalanine biosynthesis (amino-acid biosynthesis) in Bacillus nakamurai.
